(R)-pantothenate biosynthesis in Paenacidovorax caeni

Class: Cofactor biosynthesis. Proteins placed by automatic annotation (unreviewed entries).

Sub-pathway: (R)-pantoate from 3-methyl-2-oxobutanoate
Step 1 of 2: 3-methyl-2-oxobutanoate hydroxymethyltransferase (EC 2.1.2.11). Genes: panB (SAMN04489707_1001136, A0A1I7F329)
  (6R)-5,10-methylene-5,6,7,8-tetrahydrofolate + 3-methyl-2-oxobutanoate + H2O = 2-dehydropantoate + (6S)-5,6,7,8-tetrahydrofolate [RHEA:11824]
Step 2 of 2: 2-dehydropantoate 2-reductase (EC 1.1.1.169). Genes: SAMN04489707_100574 (A0A1I7GFB4)
  (R)-pantoate + NADP(+) = 2-dehydropantoate + NADPH + H(+) [RHEA:16233]

Sub-pathway: beta-alanine from L-aspartate
Step 1 of 1: aspartate 1-decarboxylase (EC 4.1.1.11). Genes: panD (SAMN04489707_1003172, A0A1I7FZP3)
  L-aspartate + H(+) = beta-alanine + CO2 [RHEA:19497]

Sub-pathway: (R)-pantothenate from (R)-pantoate and beta-alanine
Step 1 of 1: pantoate--beta-alanine ligase (AMP-forming) (EC 6.3.2.1). Genes: panC (SAMN04489707_1001137, A0A1I7F2S8)
  (R)-pantoate + beta-alanine + ATP = (R)-pantothenate + AMP + diphosphate + H(+) [RHEA:10912]
